EMBL GEMs Flavobacterium xueshanense CGMCC 1 9227: Sulfur metabolism
Organism: Flavobacterium xueshanense CGMCC 1 9227
4 reactions and 2 genes.
The model file names no subsystems; reactions are grouped by the subsystem or pathway that their identifiers have in BiGG, VMH, KEGG or MetaCyc, so a group may be only a fragment of its pathway.

1. Adenosine 5'-phosphosulfate reductase; (APSR), EC 1.8.4.10
   Adenosine 5'-phosphosulfate + Reduced thioredoxin -> AMP + 2 H+ + Sulfite + Oxidized thioredoxin  (cytosol)
   Genes: WP_091204237.1

2. Thiosulfate Reductase (TSULR3e), EC 2.8.1.3
   2 Reduced glutathione + Thiosulfate <-> Oxidized glutathione + Hydrogen sulfide + Sulfite  (cytosol)

3. FMNH2 dependent monooxygenase (FDMOtau)
   Reduced FMN + O2 + Taurine -> Aminoacetaldehyde + FMN + H+ + H2O + Sulfite  (cytosol)

4. Aminoacetaldehyde oxidation (ALDD31)
   Aminoacetaldehyde + H2O + NAD+ -> Glycine + 2 H+ + NADH  (cytosol)
   Genes: WP_091204772.1

Genes: WP_091204772.1, WP_091204237.1